One subsystem of Amanita_muscaria_koide_bx008_gca_000827485.Amanita_muscaria_Koide_BX008_v1.0 (zoey-rw/soil_microbe_GEMs), a genome-scale metabolic model of Amanita muscaria Koide BX008: 6 reactions.
The model file names no subsystems; reactions are grouped by the subsystem or pathway that their identifiers have in BiGG, VMH, KEGG or MetaCyc, so a group may be only a fragment of its pathway.

reaction | equation | compartment | EC | gene rule | PMID
15-cis-phytoene:acceptor oxidoreductase (1.3.99.28|1.3.99.29|1.3.99.30|1.3.99.31) | 2 ferricytochrome c + 15-cis-phytoene => 2 ferrocytochrome c + all-trans-phytofluene | cytosol | 1.3.99.28, 1.3.99.29, 1.3.99.30, 1.3.99.31 | - | -
15-cis-phytoene:acceptor oxidoreductase (1.3.99.28|1.3.99.29|1.3.99.30|1.3.99.31|1.3.5.5) | 2 ferricytochrome c + all-trans-phytofluene => 2 ferrocytochrome c + all-trans-zeta-carotene | cytosol | 1.3.99.28, 1.3.99.29, 1.3.99.30, 1.3.99.31, 1.3.5.5 | - | -
zeta-Carotene, hydrogen-donor:oxygen oxidoreductase (1.3.5.6|1.3.99.26|1.3.99.28|1.3.99.30|1.3.99.31) | 2 ferricytochrome c + all-trans-zeta-carotene => 2 ferrocytochrome c + neurosporene | cytosol | 1.3.5.6, 1.3.99.26, 1.3.99.28, 1.3.99.30, 1.3.99.31 | - | -
Neurosporene, hydrogen-donor:oxygen oxidoreductase (1.3.5.6|1.3.99.26|1.3.99.30|1.3.99.31) | 2 ferricytochrome c + neurosporene => lycopene + 2 ferrocytochrome c | cytosol | 1.3.5.6, 1.3.99.26, 1.3.99.30, 1.3.99.31 | - | -
carotenoid beta-end group lyase (decyclizing) (5.5.1.19) | lycopene => gamma-carotene | cytosol | 5.5.1.19 | - | -
carotenoid beta-end group lyase (decyclizing) (5.5.1.19) | gamma-carotene => beta-Carotene | cytosol | 5.5.1.19 | - | -

Subsystem: Carotenoid biosynthesis